Organism: Succiniclasticum ruminis. Proteins placed by automatic annotation (unreviewed entries).

Member: N-acetylmuramic acid 6-phosphate etherase (EC 4.2.1.126). Genes: murQ (SAMN04487864_10487, A0A1G6K886)
  N-acetyl-D-muramate 6-phosphate + H2O = N-acetyl-D-glucosamine 6-phosphate + (R)-lactate [RHEA:26410]

Pathway: N-acetylmuramate degradation (amino-sugar metabolism) in Succiniclasticum ruminis.
